Redox homeostasis > glutathione-based redox regulation > glutathione S-transferase activities > class zeta glutathione S-transferase
Fragaria vesca, MapMan bin assignment (PLAZA 5.0)

Identifier: 10.3.3.1
Parent bin: Redox homeostasis > glutathione-based redox regulation > glutathione S-transferase activities

Genes assigned to this bin (2):
- FvH4_5g27160
- FvH4_7g11880
